Trans-cinnamate biosynthesis in Citrus unshiu

Class: Phenylpropanoid metabolism. Proteins placed by automatic annotation (unreviewed entries).

Sub-pathway: trans-cinnamate from L-phenylalanine
Step 1 of 1: phenylalanine ammonia-lyase (EC 4.3.1.24); phenylalanine/tyrosine ammonia-lyase (EC 4.3.1.25). Genes: CUMW_279590 (A0A2H5N9P7), CUMW_197020 (A0A2H5Q551)
  L-phenylalanine = (E)-cinnamate + NH4(+) [RHEA:21384]
